Pathway: Calcium signaling pathway - Podarcis muralis (common wall lizard)
KEGG pathway pmua04020
Organism: Podarcis muralis (common wall lizard) (Eukaryotes > Animals > Reptiles > Squamata)
The steps and any description are KEGG's general ones. This genome's genes are matched to them by orthology.
Class: Environmental Information Processing > Signal transduction

Ca2+ that enters the cell from the outside is a principal source of signal Ca2+. Entry of Ca2+ is driven by the presence of a large electrochemical gradient across the plasma membrane. Cells use this external source of signal Ca2+ by activating various entry channels with widely different properties. The voltage-operated channels (VOCs) are found in excitable cells and generate the rapid Ca2+ fluxes that control fast cellular processes. There are many other Ca2+-entry channels, such as the receptor-operated channels (ROCs), for example the NMDA (N-methyl-D-aspartate) receptors (NMDARs) that respond to glutamate. There also are second-messenger-operated channels (SMOCs) and store-operated channels (SOCs). The other principal source of Ca2+ for signalling is the internal stores that are located primarily in the endoplasmic/sarcoplasmic reticulum (ER/SR), in which inositol-1,4,5-trisphosphate receptors (IP3Rs) or ryanodine receptors (RYRs) regulate the release of Ca2+. The principal activator of these channels is Ca2+ itself and this process of Ca2+-induced Ca2+ release is central to the mechanism of Ca2+ signalling. Various second messengers or modulators also control the release of Ca2+. IP3, which is generated by pathways using different isoforms of phospholipase C (PLCbeta, delta, epsilon, gamma and zeta), regulates the IP3Rs. Cyclic ADP-ribose (cADPR) releases Ca2+ via RYRs. Nicotinic acid adenine dinucleotide phosphate (NAADP) may activate a distinct Ca2+ release mechanism on separate acidic Ca2+ stores. Ca2+ release via the NAADP-sensitive mechanism may also feedback onto either RYRs or IP3Rs. cADPR and NAADP are generated by CD38. This enzyme might be sensitive to the cellular metabolism, as ATP and NADH inhibit it. The influx of Ca2+ from the environment or release from internal stores causes a very rapid and dramatic increase in cytoplasmic calcium concentration, which has been widely exploited for signal transduction. Some proteins, such as troponin C (TnC) involved in muscle contraction, directly bind to and sense Ca2+. However, in other cases Ca2+ is sensed through intermediate calcium sensors such as calmodulin (CALM).

Interactions and regulation (reference wiring, genes placed by orthology):
  SLC8A1 group (SLC8A1, SLC8A3, SLC8A2, 114586754 [SLC8A]) is linked to Sodium cation and Calcium cation (relation type not given).
  Calcium cation is linked to PLCD3/PLCD4/PLCD1 and MCU (relation type not given).
  PLCD3/PLCD4/PLCD1 is linked to ITPR1/ITPR2/ITPR3 via D-myo-Inositol 1,4,5-trisphosphate.
  PLCD3/PLCD4/PLCD1 is linked to PRKCA/PRKCB/PRKCG via Diacylglycerol.
  ITPR1/ITPR2/ITPR3 is linked to Calcium cation (relation type not given).
  PRKCA/PRKCB/PRKCG is linked to Calcium cation (relation type not given).
  CHRM1 group (CHRM1, CHRM3, CHRM5, ADRB1, ADRB2, ADRB3, DRD1, HRH2, HTR4, HTR5A, HTR6, HTR7, ADORA2A, ADORA2B, DRD5, 114582786 [HRH2], 114584497 [HTR5], 114604650 [HTR7], 114585765 [DRD5], 114597320 [DRD5]) activates GNAS/GNAL.
  GNAS/GNAL activates ADCY1 group (ADCY1, ADCY2, ADCY3, ADCY4, ADCY7, ADCY8, ADCY9).
  ADCY1 group is linked to PRKACA/PRKACB via 3',5'-Cyclic AMP.
  PRKACA/PRKACB inhibits PLN by phosphorylation.
  PLN inhibits ATP2A1/ATP2A3/ATP2A2.
  ATP2A1/ATP2A3/ATP2A2 is linked to Calcium cation (relation type not given).
  ATP2B3 group (ATP2B3, ATP2B2, ATP2B4, ATP2B1, 114597179 [ATP2B]) is linked to Calcium cation (relation type not given).
  STIM1/STIM2 activates ORAI1/ORAI2/ORAI3.
  ORAI1/ORAI2/ORAI3 is linked to Calcium cation (relation type not given).
  SLN inhibits ATP2A1/ATP2A3/ATP2A2.
  The complex of VDAC1/VDAC2/VDAC3 + PPIF + SLC25A5 group (SLC25A5, SLC25A6, SLC25A31, SLC25A4) is linked to Calcium cation (relation type not given).
  TNNC1/TNNC2 is linked to Calcium cation (relation type not given).
  CACNA1C group (CACNA1C, CACNA1D, CACNA1F, CACNA1S) is linked to Calcium cation (relation type not given).
  CACNA1C group activates RYR1/RYR2/RYR3.
  RYR1/RYR2/RYR3 is linked to Calcium cation (relation type not given).
  CACNA1A/CACNA1B/CACNA1E is linked to Calcium cation (relation type not given).
  CACNA1G/CACNA1H/CACNA1I is linked to Calcium cation (relation type not given).
  GRIN1 group (GRIN1, GRIN2A, GRIN2B, GRIN2C, GRIN2D, GRIN3A, GRIN3B, P2RX1, P2RX2, P2RX3, P2RX4, P2RX5, P2RX6, P2RX7, 114584732 [CHRNA7], 114587416 [CHRNA7], 114606269 [GRIN1]) is linked to Calcium cation (relation type not given).
  HRC binds TRDN.
  HRC binds ATP2A1/ATP2A3/ATP2A2.
  PHKG2 group (PHKG2, PHKG1, PHKA2, PHKB, 114589086 [PHKA_B]) binds CALML4 group (CALML4, CALM1, CALM2, CALML6, CALM3, 114587213 [CALM], 114605532 [CALM], 114605533 [CALM]).
  CALML4 group activates MYLK2 group (MYLK2, MYLK4, MYLK3, MYLK), PDE1A/PDE1C/114593256 [PDE1] and ADCY1/ADCY3/ADCY8.
  CALML4 group is linked to Calcium cation (relation type not given).
  CALML4 group binds NOS1/NOS2/NOS3.
  PPP3CC group (PPP3CC, PPP3CB, PPP3CA, PPP3R1) binds CALML4 group.
  PPP3CC group activates NFATC1 group (NFATC1, NFATC2, NFATC3, NFATC4) and TFEB by dephosphorylation.
  CAMK1 group (CAMK1, CAMK1G, CAMK1D, CAMK2B, CAMK2A, CAMK2G, CAMK2D, CAMK4, 114588515 [CAMK4]) binds CALML4 group.
  EGF group (EGF, TGFA, PDGFA, PDGFB, PDGFD, PDGFC, FGF1, FGF2, FGF7, FGF22, FGF16, FGF18, FGF9, FGF3, FGF4, FGF6, FGF8, FGF5, FGF20, FGF10, FGF19, FGF21, FGF23, VEGFB, VEGFA, VEGFD, VEGFC, NGF, HGF, MST1, GDNF) activates EGFR group (EGFR, ERBB2, ERBB3, ERBB4, PDGFRA, PDGFRB, FGFR1, FGFR2, FGFR3, FGFR4, FLT1, FLT4, KDR, NTRK1, NTRK2, NTRK3, MET, MST1R, RET, 114581735 [ERBB2], 114588860 [FLT1]).
  EGFR group activates PLCG1/PLCG2/114600186 [PLCG1].
  PLCG1/PLCG2/114600186 [PLCG1] is linked to ITPR1/ITPR2/ITPR3 via D-myo-Inositol 1,4,5-trisphosphate.
  PLCG1/PLCG2/114600186 [PLCG1] is linked to PRKCA/PRKCB/PRKCG via Diacylglycerol.
  F2R group (F2R, BDKRB2, CHRM1, CHRM2, CHRM3, ADRA1A, ADRA1D, HRH1, HTR2B, AGTR1, GRPR, CCKAR, CCKBR, CXCR4, EDNRA, EDNRB, NTSR1, TACR1, TACR2, TACR3, AVPR1A, AVPR1B, OXTR, PTGER1, PTGER3, PTGFR, TBXA2R, PTAFR, TRHR, CYSLTR1, GRM1, GRM5, 114606590 [F2R], 114606639 [F2R], 114606839 [F2R], 114589285 [HTR2], 114589115 [EDNRB], 114599600 [TRHR], 114602121 [TRHR]) activates GNA11 group (GNA11, GNA15, 114606268 [GNAQ], 114606376 [GNA14]).
  GNA11 group activates PLCB3 group (PLCB3, PLCB1, PLCB4, PLCB2).
  PLCB3 group is linked to ITPR1/ITPR2/ITPR3 via D-myo-Inositol 1,4,5-trisphosphate.
  PLCB3 group is linked to PRKCA/PRKCB/PRKCG via Diacylglycerol.
  114584196 [TRBV] activates PLCG1/PLCG2/114600186 [PLCG1].
  114583543 [IGH]/114589776 [IGH] activates PLCG1/PLCG2/114600186 [PLCG1].
  PLCE1 is linked to ITPR1/ITPR2/ITPR3 via D-myo-Inositol 1,4,5-trisphosphate.
  PLCE1 is linked to PRKCA/PRKCB/PRKCG via Diacylglycerol.
  PLCE1 is linked to 3',5'-Cyclic AMP (relation type not given).
  114605593 [PLCZ]/114605595 [PLCZ] is linked to ITPR1/ITPR2/ITPR3 via D-myo-Inositol 1,4,5-trisphosphate.
  114605593 [PLCZ]/114605595 [PLCZ] is linked to PRKCA/PRKCB/PRKCG via Diacylglycerol.
  CASQ1 binds the complex of TRDN + 114600572 [ASPH]/114600573 [ASPH] + RYR1/RYR2/RYR3.
  PTK2B is linked to Calcium cation (relation type not given).
  114604446 [CD38] is linked to RYR1/RYR2/RYR3 via Cyclic ADP-ribose.
  114604446 [CD38] is linked to ATP and NADH (relation type not given).
  114604446 [CD38] is linked to TPCN1/TPCN2/114596932 [TPCN2] via Nicotinic acid adenine dinucleotide phosphate.
  TPCN1/TPCN2/114596932 [TPCN2] is linked to Calcium cation (relation type not given).
  SPHK2/SPHK1 is linked to Sphingosine 1-phosphate (relation type not given).
  1-Phosphatidyl-1D-myo-inositol 3,5-bisphosphate is linked to TPCN1/TPCN2/114596932 [TPCN2] and MCOLN1/MCOLN2/MCOLN3 (relation type not given).
  MCOLN1/MCOLN2/MCOLN3 is linked to Calcium cation (relation type not given).
  ITPKA group (ITPKA, ITPKB, ITPKC, 114587133 [ITPK]) is linked to Calcium cation (relation type not given).

Genes:
  114600572: aspartyl\/asparaginyl beta-hydroxylase-like isoform X1 [K00476; EC 1.14.11.16]
  114600573: aspartyl\/asparaginyl beta-hydroxylase-like isoform X1 [K00476; EC 1.14.11.16]
  PHKG2 (114583711): phosphorylase b kinase gamma catalytic chain, liver/testis isoform [K00871; EC 2.7.11.19]
  PHKG1 (114585912): phosphorylase b kinase gamma catalytic chain, skeletal muscle/heart isoform isoform X1 [K00871; EC 2.7.11.19]
  MYLK2 (114599828): myosin light chain kinase 2, skeletal/cardiac muscle isoform X1 [K00907; EC 2.7.11.18]
  MYLK4 (114600967): myosin light chain kinase family member 4 [K00907; EC 2.7.11.18]
  MYLK3 (114602252): myosin light chain kinase 3 isoform X1 [K00907; EC 2.7.11.18]
  MYLK (114603926): LOW QUALITY PROTEIN: myosin light chain kinase, smooth muscle [K00907; EC 2.7.11.18]
  114587133: inositol-trisphosphate 3-kinase B-like [K00911; EC 2.7.1.127]
  ITPKA (114594112): inositol-trisphosphate 3-kinase A [K00911; EC 2.7.1.127]
  ITPKB (114594605): inositol-trisphosphate 3-kinase B [K00911; EC 2.7.1.127]
  ITPKC (114603178): inositol-trisphosphate 3-kinase C [K00911; EC 2.7.1.127]
  PLCG1 (114599554): 1-phosphatidylinositol 4,5-bisphosphate phosphodiesterase gamma-1 isoform X1 [K01116; EC 3.1.4.11]
  114600186: LOW QUALITY PROTEIN: 1-phosphatidylinositol 4,5-bisphosphate phosphodiesterase gamma-1-like [K01116; EC 3.1.4.11]
  114604446: ADP-ribosyl cyclase/cyclic ADP-ribose hydrolase 1-like isoform X1 [K01242; EC 3.2.2.6, 2.4.99.20]
  CALML4 (114583951): calmodulin-like protein 4 isoform X1 [K02183]
  114587213: calmodulin [K02183]
  CALM1 (114591081): calmodulin-1 isoform X1 [K02183]
  CALM2 (114594763): calmodulin-2 [K02183]
  CALML6 (114602546): calmodulin-like protein 6 isoform X1 [K02183]
  CALM3 (114603269): calmodulin-3 [K02183]
  114605532: calmodulin-A-like isoform X1 [K02183]
  114605533: calmodulin-like [K02183]
  NGF (114599408): beta-nerve growth factor [K02582]
  PRKCA (114588142): protein kinase C alpha type isoform X1 [K02677; EC 2.7.11.13]
  NTRK1 (114586656): high affinity nerve growth factor receptor isoform X1 [K03176; EC 2.7.10.1]
  114606590: proteinase-activated receptor 1-like [K03914]
  F2R (114606636): proteinase-activated receptor 1-like isoform X1 [K03914]
  114606639: proteinase-activated receptor 1-like [K03914]
  114606839: proteinase-activated receptor 1-like [K03914]
  BDKRB2 (114590485): B2 bradykinin receptor [K03916]
  CHRM1 (114586618): muscarinic acetylcholine receptor M1 [K04129]
  CHRM2 (114605279): muscarinic acetylcholine receptor M2 [K04130]
  CHRM3 (114594429): muscarinic acetylcholine receptor M3 [K04131]
  CHRM5 (114593576): muscarinic acetylcholine receptor M5 [K04133]
  ADRA1A (114585529): alpha-1A adrenergic receptor [K04135]
  ADRA1D (114604388): alpha-1D adrenergic receptor [K04137]
  ADRB1 (114597471): beta-1 adrenergic receptor [K04141]
  ADRB2 (114591010): beta-2 adrenergic receptor [K04142]
  ADRB3 (114585734): beta-3 adrenergic receptor [K04143]
  DRD1 (114591203): D(1A) dopamine receptor [K04144]
  HRH1 (114591629): histamine H1 receptor [K04149]
  114582786: octopamine receptor-like isoform X1 [K04150]
  HRH2 (114591415): histamine H2 receptor isoform X1 [K04150]
  114589285: 5-hydroxytryptamine receptor 2A-like [K04157]
  HTR2B (114598199): 5-hydroxytryptamine receptor 2B [K04157]
  HTR4 (114590922): 5-hydroxytryptamine receptor 4 isoform X1 [K04160]
  114584497: 5-hydroxytryptamine receptor 5B-like [K04161]
  HTR5A (114607620): 5-hydroxytryptamine receptor 5A [K04161]
  HTR6 (114602871): 5-hydroxytryptamine receptor 6 [K04162]
  HTR7 (114596809): 5-hydroxytryptamine receptor 7 [K04163]
  114604650: 5-hydroxytryptamine receptor 7-like [K04163]
  AGTR1 (114597861): type-1 angiotensin II receptor [K04166]
  GRPR (114596258): gastrin-releasing peptide receptor [K04169]
  CXCR4 (114604641): C-X-C chemokine receptor type 4 [K04189]
  CCKAR (114604278): cholecystokinin receptor type A [K04194]
  CCKBR (114595167): gastrin/cholecystokinin type B receptor isoform X1 [K04195]
  EDNRA (114603847): endothelin-1 receptor [K04197]
  114589115: endothelin receptor type B-like [K04198]
  EDNRB (114596544): endothelin receptor type B [K04198]
  NTSR1 (114599726): neurotensin receptor type 1 [K04211]
  TACR1 (114602650): substance-P receptor [K04222]
  TACR2 (114597204): substance-K receptor [K04223]
  TACR3 (114604568): neuromedin-K receptor [K04224]
  AVPR1A (114605816): vasopressin V1a receptor [K04226]
  AVPR1B (114598361): vasopressin V1b receptor [K04227]
  OXTR (114591799): oxytocin receptor [K04229]
  PTGER1 (114590794): prostaglandin E2 receptor EP1 subtype [K04258]
  PTGER3 (114598857): prostaglandin E2 receptor EP3 subtype [K04260]
  PTGFR (114598823): prostaglandin F2-alpha receptor [K04262]
  TBXA2R (114588521): thromboxane A2 receptor [K04264]
  ADORA2A (114586537): adenosine receptor A2a [K04266]
  ADORA2B (114585197): adenosine receptor A2b [K04267]
  PTAFR (114603597): LOW QUALITY PROTEIN: platelet-activating factor receptor [K04279]
  114599600: thyrotropin-releasing hormone receptor-like [K04282]
  TRHR (114600316): thyrotropin-releasing hormone receptor [K04282]
  114602121: thyrotropin-releasing hormone receptor-like [K04282]
  CYSLTR1 (114589130): cysteinyl leukotriene receptor 1 [K04322]
  CACNA1A (114590816): voltage-dependent P/Q-type calcium channel subunit alpha-1A isoform X1 [K04344]
  PRKACA (114590804): cAMP-dependent protein kinase catalytic subunit alpha isoform X1 [K04345; EC 2.7.11.11]
  PRKACB (114598815): cAMP-dependent protein kinase catalytic subunit beta isoform X1 [K04345; EC 2.7.11.11]
  PPP3CC (114585209): serine/threonine-protein phosphatase 2B catalytic subunit gamma isoform isoform X1 [K04348; EC 3.1.3.16]
  PPP3CB (114597022): serine/threonine-protein phosphatase 2B catalytic subunit beta isoform isoform X1 [K04348; EC 3.1.3.16]
  PPP3CA (114603897): serine/threonine-protein phosphatase 2B catalytic subunit alpha isoform isoform X1 [K04348; EC 3.1.3.16]
  EGF (114604055): pro-epidermal growth factor isoform X1 [K04357]
  FGF7 (114584997): fibroblast growth factor 7 [K04358]
  FGF22 (114588594): fibroblast growth factor 22 [K04358]
  FGF16 (114589344): fibroblast growth factor 16 isoform X1 [K04358]
  FGF18 (114593638): LOW QUALITY PROTEIN: fibroblast growth factor 18 [K04358]
  FGF9 (114595727): fibroblast growth factor 9 [K04358]
  FGF3 (114596867): fibroblast growth factor 3 [K04358]
  FGF4 (114596868): fibroblast growth factor 4 [K04358]
  FGF6 (114596925): fibroblast growth factor 6 [K04358]
  FGF8 (114597563): fibroblast growth factor 8 isoform X1 [K04358]
  FGF5 (114603754): fibroblast growth factor 5 [K04358]
  FGF20 (114604225): fibroblast growth factor 20 [K04358]
  FGF10 (114606419): fibroblast growth factor 10 [K04358]
  PDGFA (114584301): platelet-derived growth factor subunit A [K04359]
  NTRK2 (114606265): BDNF/NT-3 growth factors receptor isoform X1 [K04360; EC 2.7.10.1]
  EGFR (114607096): epidermal growth factor receptor isoform X1 [K04361; EC 2.7.10.1]
  FGFR1 (114585343): fibroblast growth factor receptor 1 isoform X1 [K04362; EC 2.7.10.1]
  PDGFRA (114604335): platelet-derived growth factor receptor alpha isoform X1 [K04363; EC 2.7.10.1]
  NFATC1 (114600809): nuclear factor of activated T-cells, cytoplasmic 1 isoform X1 [K04446]
  CAMK2B (114585935): calcium/calmodulin-dependent protein kinase type II subunit beta isoform X1 [K04515; EC 2.7.11.17]
  CAMK2A (114591346): calcium/calmodulin-dependent protein kinase type II subunit alpha isoform X1 [K04515; EC 2.7.11.17]
  CAMK2G (114597036): calcium/calmodulin-dependent protein kinase type II subunit gamma isoform X1 [K04515; EC 2.7.11.17]
  CAMK2D (114604777): calcium/calmodulin-dependent protein kinase type II subunit delta isoform X1 [K04515; EC 2.7.11.17]
  GRM1 (114594222): metabotropic glutamate receptor 1 isoform X1 [K04603]
  GRM5 (114595611): metabotropic glutamate receptor 5 isoform X1 [K04604]
  GNAS (114599685): guanine nucleotide-binding protein G(s) subunit alpha isoform X1 [K04632]
  GNAL (114600754): guanine nucleotide-binding protein G(olf) subunit alpha [K04633]
  114606268: guanine nucleotide-binding protein G(q) subunit alpha [K04634]
  GNA11 (114588282): guanine nucleotide-binding protein subunit alpha-11 [K04635]
  114606376: guanine nucleotide-binding protein subunit alpha-14 [K04636]
  GNA15 (114588523): guanine nucleotide-binding protein subunit alpha-15 [K04637]
  SPHK2 (114582783): sphingosine kinase 2 isoform X1 [K04718; EC 2.7.1.91]
  SPHK1 (114590652): sphingosine kinase 1 [K04718; EC 2.7.1.91]
  114584732: neuronal acetylcholine receptor subunit alpha-7 isoform X1 [K04809]
  114587416: neuronal acetylcholine receptor subunit alpha-7-like [K04809]
  CACNA1B (114588906): voltage-dependent N-type calcium channel subunit alpha-1B isoform X1 [K04849]
  CACNA1C (114605885): voltage-dependent calcium channel L type alpha-1C [K04850]
  CACNA1D (114591684): voltage-dependent L-type calcium channel subunit alpha-1D isoform X1 [K04851]
  CACNA1E (114598597): voltage-dependent R-type calcium channel subunit alpha-1E isoform X1 [K04852]
  CACNA1F (114587594): voltage-dependent L-type calcium channel subunit alpha-1F isoform X1 [K04853]
  CACNA1G (114590202): voltage-dependent T-type calcium channel subunit alpha-1G isoform X1 [K04854]
  CACNA1H (114584719): voltage-dependent T-type calcium channel subunit alpha-1H [K04855]
  CACNA1I (114605096): voltage-dependent T-type calcium channel subunit alpha-1I isoform X1 [K04856]
  CACNA1S (114599194): voltage-dependent L-type calcium channel subunit alpha-1S isoform X1 [K04857]
  ITPR1 (114591812): inositol 1,4,5-trisphosphate receptor type 1 isoform X1 [K04958]
  ITPR2 (114604922): inositol 1,4,5-trisphosphate receptor type 2 isoform X1 [K04959]
  ITPR3 (114599227): LOW QUALITY PROTEIN: inositol 1,4,5-trisphosphate receptor type 3 [K04960]
  RYR1 (114603221): ryanodine receptor 1 [K04961]
  RYR2 (114594427): ryanodine receptor 2 [K04962]
  RYR3 (114593601): ryanodine receptor 3 [K04963]
  MCOLN1 (114587695): mucolipin 1 [K04992]
  MCOLN2 (114598802): mucolipin 2 [K04993]
  MCOLN3 (114598803): mucolipin 3 [K04994]
  ERBB2 (114581630): LOW QUALITY PROTEIN: receptor tyrosine-protein kinase erbB-2-like [K05083; EC 2.7.10.1]
  114581735: LOW QUALITY PROTEIN: receptor tyrosine-protein kinase erbB-2-like [K05083; EC 2.7.10.1]
  ERBB3 (114587816): receptor tyrosine-protein kinase erbB-3 [K05084; EC 2.7.10.1]
  ERBB4 (114583404): receptor tyrosine-protein kinase erbB-4 isoform X1 [K05085; EC 2.7.10.1]
  PDGFRB (114591343): platelet-derived growth factor receptor beta [K05089; EC 2.7.10.1]
  FGFR2 (114597424): fibroblast growth factor receptor 2 isoform X1 [K05093; EC 2.7.10.1]
  FGFR3 (114596954): fibroblast growth factor receptor 3 isoform X1 [K05094; EC 2.7.10.1]
  FGFR4 (114591436): fibroblast growth factor receptor 4 isoform X1 [K05095; EC 2.7.10.1]
  114588860: vascular endothelial growth factor receptor kdr-like isoform X1 [K05096; EC 2.7.10.1]
  FLT1 (114595760): vascular endothelial growth factor receptor 1 [K05096; EC 2.7.10.1]
  FLT4 (114591336): vascular endothelial growth factor receptor 3 isoform X1 [K05097; EC 2.7.10.1]
  KDR (114604144): vascular endothelial growth factor receptor 2 [K05098; EC 2.7.10.1]
  MET (114605269): LOW QUALITY PROTEIN: hepatocyte growth factor receptor [K05099; EC 2.7.10.1]
  MST1R (114591510): macrophage-stimulating protein receptor isoform X1 [K05100; EC 2.7.10.1]
  NTRK3 (114584210): NT-3 growth factor receptor isoform X1 [K05101; EC 2.7.10.1]
  RET (114597095): proto-oncogene tyrosine-protein kinase receptor Ret isoform X1 [K05126; EC 2.7.10.1]
  114606269: LOW QUALITY PROTEIN: glutamate receptor ionotropic, NMDA 1-like [K05208]
  GRIN1 (114606384): glutamate receptor ionotropic, NMDA 1 isoform X1 [K05208]
  GRIN2A (114584457): LOW QUALITY PROTEIN: glutamate receptor ionotropic, NMDA 2A [K05209]
  GRIN2B (114605053): glutamate receptor ionotropic, NMDA 2B [K05210]
  GRIN2C (114590573): glutamate receptor ionotropic, NMDA 2C [K05211]
  GRIN2D (114581489): glutamate receptor ionotropic, NMDA 2D isoform X1 [K05212]
  GRIN3A (114588038): glutamate receptor ionotropic, NMDA 3A-like [K05213]
  GRIN3B (114588644): glutamate receptor ionotropic, NMDA 3B [K05214]
  P2RX1 (114585736): P2X purinoceptor 1 [K05215]
  P2RX2 (114586835): P2X purinoceptor 2 [K05216]
  P2RX3 (114601495): P2X purinoceptor 3 isoform X1 [K05217]
  P2RX4 (114586135): P2X purinoceptor 4 [K05218]
  P2RX5 (114585591): P2X purinoceptor 5 [K05219]
  P2RX7 (114586134): P2X purinoceptor 7 isoform X1 [K05220]
  P2RX6 (114587181): P2X purinoceptor 6 isoform X1 [K05221]
  VEGFB (114586844): vascular endothelial growth factor B [K05448]
  VEGFA (114594528): vascular endothelial growth factor A isoform X1 [K05448]
  VEGFD (114596264): vascular endothelial growth factor D isoform X1 [K05449]
  VEGFC (114604057): vascular endothelial growth factor C isoform X1 [K05449]
  PDGFD (114595668): platelet-derived growth factor D [K05450]
  PDGFC (114603981): platelet-derived growth factor C [K05450]
  GDNF (114606733): glial cell line-derived neurotrophic factor [K05452]
  HGF (114605154): hepatocyte growth factor isoform X1 [K05460]
  114585765: D(1) dopamine receptor-like [K05840]
  114597320: D(1) dopamine receptor-like [K05840]
  DRD5 (114604529): D(1B) dopamine receptor [K05840]
  114586754: sodium/calcium exchanger 1-like [K05849]
  SLC8A1 (114594813): sodium/calcium exchanger 1 isoform X1 [K05849]
  SLC8A3 (114594885): sodium/calcium exchanger 3 isoform X1 [K05849]
  SLC8A2 (114603206): LOW QUALITY PROTEIN: sodium/calcium exchanger 2 [K05849]
  ATP2B3 (114587358): plasma membrane calcium-transporting ATPase 3 isoform X1 [K05850; EC 7.2.2.10]
  ATP2B2 (114591625): plasma membrane calcium-transporting ATPase 2 isoform X1 [K05850; EC 7.2.2.10]
  114597179: plasma membrane calcium-transporting ATPase 1-like [K05850; EC 7.2.2.10]
  ATP2B4 (114599279): plasma membrane calcium-transporting ATPase 4 isoform X1 [K05850; EC 7.2.2.10]
  ATP2B1 (114605901): plasma membrane calcium-transporting ATPase 1 isoform X1 [K05850; EC 7.2.2.10]
  PLN (114594092): phospholamban [K05852]
  ATP2A1 (114581845): sarcoplasmic\/endoplasmic reticulum calcium ATPase 1 isoform X1 [K05853; EC 7.2.2.10]
  ATP2A3 (114585203): sarcoplasmic\/endoplasmic reticulum calcium ATPase 3 isoform X1 [K05853; EC 7.2.2.10]
  ATP2A2 (114586597): sarcoplasmic\/endoplasmic reticulum calcium ATPase 2 isoform X1 [K05853; EC 7.2.2.10]
  PLCD3 (114582375): 1-phosphatidylinositol 4,5-bisphosphate phosphodiesterase delta-3 [K05857; EC 3.1.4.11]
  PLCD4 (114603199): 1-phosphatidylinositol 4,5-bisphosphate phosphodiesterase delta-4 [K05857; EC 3.1.4.11]
  PLCD1 (114607475): 1-phosphatidylinositol 4,5-bisphosphate phosphodiesterase delta-1 isoform X1 [K05857; EC 3.1.4.11]
  PLCB3 (114586167): 1-phosphatidylinositol 4,5-bisphosphate phosphodiesterase beta-3 isoform X1 [K05858; EC 3.1.4.11]
  PLCB1 (114593658): 1-phosphatidylinositol 4,5-bisphosphate phosphodiesterase beta-1 isoform X1 [K05858; EC 3.1.4.11]
  PLCB4 (114593659): LOW QUALITY PROTEIN: 1-phosphatidylinositol 4,5-bisphosphate phosphodiesterase beta-4 [K05858; EC 3.1.4.11]
  PLCB2 (114593800): LOW QUALITY PROTEIN: 1-phosphatidylinositol 4,5-bisphosphate phosphodiesterase beta-2 [K05858; EC 3.1.4.11]
  PLCG2 (114601931): 1-phosphatidylinositol 4,5-bisphosphate phosphodiesterase gamma-2 isoform X1 [K05859; EC 3.1.4.11]
  PLCE1 (114597322): 1-phosphatidylinositol 4,5-bisphosphate phosphodiesterase epsilon-1 isoform X1 [K05860; EC 3.1.4.11]
  114605593: 1-phosphatidylinositol 4,5-bisphosphate phosphodiesterase zeta-1-like [K05861; EC 3.1.4.11]
  114605595: 1-phosphatidylinositol 4,5-bisphosphate phosphodiesterase zeta-1-like [K05861; EC 3.1.4.11]
  VDAC1 (114591267): voltage-dependent anion-selective channel protein 1 isoform X1 [K05862]
  SLC25A5 (114589016): solute carrier family 25 (mitochondrial adenine nucleotide translocator), member 4/5/6/31 [K05863]
  SLC25A6 (114596329): solute carrier family 25 (mitochondrial adenine nucleotide translocator), member 4/5/6/31 [K05863]
  SLC25A31 (114604061): solute carrier family 25 (mitochondrial adenine nucleotide translocator), member 4/5/6/31 [K05863]
  SLC25A4 (114604671): solute carrier family 25 (mitochondrial adenine nucleotide translocator), member 4/5/6/31 [K05863]
  TNNC1 (114591584): troponin C, slow skeletal and cardiac muscles [K05865]
  114588515: calcium/calmodulin-dependent protein kinase type IV-like [K05869; EC 2.7.11.17]
  CAMK4 (114606108): calcium/calmodulin-dependent protein kinase type IV isoform X1 [K05869; EC 2.7.11.17]
  PTK2B (114594952): LOW QUALITY PROTEIN: protein-tyrosine kinase 2-beta [K05871; EC 2.7.10.2]
  PPP3R1 (114593583): calcineurin subunit B type 1 isoform X1 [K06268]
  114583543: LOW QUALITY PROTEIN: immunoglobulin alpha-2 heavy chain-like [K06856]
  114589776: immunoglobulin alpha-2 heavy chain-like [K06856]
  114589086: phosphorylase kinase alpha/beta subunit [K07190]
  PHKA2 (114596245): phosphorylase kinase alpha/beta subunit [K07190]
  PHKB (114602244): phosphorylase kinase alpha/beta subunit [K07190]
  ADCY1 (114607043): adenylate cyclase type 1 isoform X1 [K08041; EC 4.6.1.1]
  ADCY2 (114601220): adenylate cyclase type 2 isoform X1 [K08042; EC 4.6.1.1]
  ADCY3 (114594931): adenylate cyclase type 3-like [K08043; EC 4.6.1.1]
  ADCY4 (114581737): adenylate cyclase type 4 isoform X1 [K08044; EC 4.6.1.1]
  ADCY7 (114602227): adenylate cyclase type 7 isoform X1 [K08047; EC 4.6.1.1]
  ADCY8 (114600245): adenylate cyclase type 8 isoform X1 [K08048; EC 4.6.1.1]
  ADCY9 (114584296): adenylate cyclase type 9 isoform X1 [K08049; EC 4.6.1.1]
  TGFA (114602973): protransforming growth factor alpha [K08774]
  CAMK1 (114591941): calcium/calmodulin-dependent protein kinase type 1 isoform X1 [K08794; EC 2.7.11.17]
  CAMK1G (114599350): calcium/calmodulin-dependent protein kinase type 1G isoform X1 [K08794; EC 2.7.11.17]
  CAMK1D (114605753): calcium/calmodulin-dependent protein kinase type 1D [K08794; EC 2.7.11.17]
  PPIF (114597073): peptidyl-prolyl cis-trans isomerase F, mitochondrial [K09565; EC 5.2.1.8]
  114584196: T-cell receptor beta chain V region [K10785]
  TNNC2 (114599883): troponin C, skeletal muscle isoform X1 [K12042]
  NOS1 (114587067): nitric oxide synthase, brain [K13240; EC 1.14.13.39]
  NOS2 (114585803): LOW QUALITY PROTEIN: nitric oxide synthase, inducible [K13241; EC 1.14.13.39]
  NOS3 (114607850): nitric oxide synthase, endothelial isoform X1 [K13242; EC 1.14.13.39]
  114593256: calcium\/calmodulin-dependent 3',5'-cyclic nucleotide phosphodiesterase 1A-like [K13755; EC 3.1.4.17]
  PDE1A (114606182): calcium\/calmodulin-dependent 3',5'-cyclic nucleotide phosphodiesterase 1A isoform X1 [K13755; EC 3.1.4.17]
  PDE1C (114607451): calcium\/calmodulin-dependent 3',5'-cyclic nucleotide phosphodiesterase 1C isoform X1 [K13755; EC 3.1.4.17]
  TPCN2 (114583952): two pore calcium channel protein 2 [K14077]
  114596932: two pore calcium channel protein 2 [K14077]
  VDAC2 (114597053): voltage-dependent anion-selective channel protein 2 isoform X1 [K15040]
  VDAC3 (114602847): voltage-dependent anion-selective channel protein 3 isoform X1 [K15041]
  TFEB (114599258): transcription factor EB [K15590]
  ORAI1 (114586206): calcium release-activated calcium channel protein 1 isoform X1 [K16056]
  ORAI2 (114585495): protein orai-2 isoform X1 [K16057]
  ORAI3 (114582852): protein orai-3 [K16058]
  STIM1 (114595150): stromal interaction molecule 1 isoform X1 [K16059]
  TPCN1 (114587032): two pore calcium channel protein 1 [K16896]
  NFATC2 (114599646): nuclear factor of activated T-cells, cytoplasmic 2 isoform X1 [K17332]
  NFATC3 (114601925): nuclear factor of activated T-cells, cytoplasmic 3 [K17333]
  NFATC4 (114581902): nuclear factor of activated T-cells, cytoplasmic 4 [K17334]
  PDGFB (114605091): platelet-derived growth factor subunit B isoform X1 [K17386]
  STIM2 (114604036): stromal interaction molecule 2 [K18196]
  FGF1 (114591226): fibroblast growth factor 1 isoform X1 [K18496]
  FGF2 (114604525): fibroblast growth factor 2 [K18497]
  PRKCB (114583925): protein kinase C beta type isoform X1 [K19662; EC 2.7.11.13]
  PRKCG (114581744): protein kinase C gamma type [K19663; EC 2.7.11.13]
  MCU (114597256): calcium uniporter protein, mitochondrial isoform X1 [K20858]
  FGF23 (114596926): fibroblast growth factor 23 [K22428]
  FGF21 (114582678): fibroblast growth factor 21 [K22429]
  FGF19 (114596871): fibroblast growth factor 19 [K22603]
  SLN (114595678): sarcolipin [K22642]
  MST1 (114591529): hepatocyte growth factor-like protein [K23441]
  TRDN (114594109): triadin [K23449]
  HRC (114608005): sarcoplasmic reticulum histidine-rich calcium-binding protein [K23450]
  CASQ1 (114586705): calsequestrin 1 [K23468]
